Chloroalkane and chloroalkene degradation - Teichococcus cervicalis
KEGG pathway rcv00625
Organism: Teichococcus cervicalis (Prokaryotes > Bacteria > Alphaproteobacteria > Roseomonas)
Projected from a reference pathway through KEGG orthologs, so not all of it need apply to this organism.
Class: Metabolism > Xenobiotics biodegradation and metabolism

[Reactions]
  Chloroacetaldehyde => Chloroacetic acid. Chloroacetaldehyde + NAD+ + H2O <=> Chloroacetic acid + NADH + H+ (R05286, EC 1.2.1.3). Catalysed by aldehyde dehydrogenase (NAD+): PFY06_06960, PFY06_12025, PFY06_21380.
  Chloroacetic acid => Glycolate. Chloroacetic acid + H2O <=> Glycolate + Hydrochloric acid (R05287, EC 3.8.1.2, 3.8.1.3). Catalysed by 2-haloacid dehalogenase: PFY06_00225, PFY06_00600; haloacetate dehalogenase: PFY06_06255.
  trans-3-Chloro-2-propene-1-ol => trans-3-Chloroallyl aldehyde. trans-3-Chloro-2-propene-1-ol + NAD+ <=> trans-3-Chloroallyl aldehyde + NADH + H+ (R05233, EC 1.1.1.1). Catalysed by alcohol dehydrogenase: PFY06_08915; S-(hydroxymethyl)glutathione dehydrogenase / alcohol dehydrogenase: PFY06_03555.
  trans-3-Chloroallyl aldehyde => trans-3-Chloroacrylic acid. trans-3-Chloroallyl aldehyde + H2O <=> trans-3-Chloroacrylic acid + 2 H+ (R05237, EC 1.2.1.3). Catalysed by aldehyde dehydrogenase (NAD+): PFY06_06960, PFY06_12025, PFY06_21380.
  cis-3-Chloro-2-propene-1-ol => cis-3-Chloroallyl aldehyde. cis-3-Chloro-2-propene-1-ol + NAD+ <=> cis-3-Chloroallyl aldehyde + NADH + H+ (R05234, EC 1.1.1.1). Catalysed by alcohol dehydrogenase: PFY06_08915; S-(hydroxymethyl)glutathione dehydrogenase / alcohol dehydrogenase: PFY06_03555.
  cis-3-Chloroallyl aldehyde => cis-3-Chloroacrylic acid. cis-3-Chloroallyl aldehyde + H2O <=> cis-3-Chloroacrylic acid + 2 H+ (R05238, EC 1.2.1.3). Catalysed by aldehyde dehydrogenase (NAD+): PFY06_06960, PFY06_12025, PFY06_21380.
